A KEGG organism pathway
Organism: Caloenas nicobarica (Nicobar pigeon) (Eukaryotes > Animals > Birds > other Neoaves)
Derived from the reference map by orthology, which does not show that the pathway is active here.
Only part of this genome's gene assignments is listed here.

Reaction sequence 1 (genes listed for only part of it)
Step 1: Heparan sulfate <=> (GlcA)2 (GlcN)1 (GlcNAc)1 (LIdoA)1 (S)4. Heparan sulfate + H2O <=> Heparan sulfate + G13034 (R07811, EC 3.2.1.166, 3.2.1.-). Catalysed by heparanase: HPSE (135988338); heparanase 2: HPSE2 (135990703).
Step 2: (GlcA)2 (GlcN)1 (GlcNAc)1 (LIdoA)1 (S)4 => (GlcA)2 (GlcN)1 (GlcNAc)1 (LIdoA)1 (S)3. G13034 + H2O <=> G13035 + Sulfate (R07812, EC 3.1.6.13). Catalysed by iduronate 2-sulfatase: IDS (135993537).
Step 3: (GlcA)2 (GlcN)1 (GlcNAc)1 (LIdoA)1 (S)3 => (GlcA)2 (GlcN)1 (GlcNAc)1 (S)3. G13035 + H2O <=> G13036 + L-Iduronic acid (R07813, EC 3.2.1.76). Catalysed by L-iduronidase: IDUA (136001605).
Step 4: (GlcA)2 (GlcN)1 (GlcNAc)1 (S)3 => (GlcA)2 (GlcN)1 (GlcNAc)1 (S)2. G13036 + H2O <=> G13037 + Sulfate (R07814, EC 3.10.1.1). Catalysed by N-sulfoglucosamine sulfohydrolase: SGSH (135995923).
Step 5: (GlcA)2 (GlcN)1 (GlcNAc)1 (S)2 => (GlcA)2 (GlcNAc)2 (S)2. Acetyl-CoA + G13037 <=> CoA + G13038 (R07815, EC 2.3.1.78). Catalysed by heparan-alpha-glucosaminide N-acetyltransferase: HGSNAT (135988780).
Step 6: (GlcA)2 (GlcNAc)2 (S)2 => (GlcA)2 (GlcNAc)1 (S)2. G13038 + H2O <=> G13039 + N-Acetyl-D-glucosamine (R07816, EC 3.2.1.50). Catalysed by alpha-N-acetylglucosaminidase: NAGLU (135998060).
Step 7: (GlcA)2 (GlcNAc)1 (S)2 => (GlcA)2 (GlcNAc)1 (S)1. Reaction R07817.
Step 8: (GlcA)2 (GlcNAc)1 (S)1 => (GlcA)1 (GlcNAc)1 (S)1. G13040 + H2O <=> G09660 + D-Glucuronate (R07818, EC 3.2.1.31). Catalysed by beta-glucuronidase: GUSB (135995596).
Step 9: (GlcA)1 (GlcNAc)1 (S)1 => (GlcA)1 (GlcNAc)1. G09660 + H2O <=> G02632 + Sulfate (R07819, EC 3.1.6.14). Catalysed by N-acetylglucosamine-6-sulfatase: GNS (135993332).

Reaction sequence 2 (genes listed for only part of it)
Step 1: Keratan sulfate => (Gal)2 (GlcNAc)2 (S)3. Reaction R07805.
Step 2: (Gal)2 (GlcNAc)2 (S)3 => (Gal)2 (GlcNAc)2 (S)2. G01945 + H2O <=> G01977 + Sulfate (R07806, EC 3.1.6.4). Catalysed by N-acetylgalactosamine-6-sulfatase: GALNS (135992061).
Step 3: (Gal)2 (GlcNAc)2 (S)2 => (Gal)1 (GlcNAc)2 (S)2. G01977 + H2O <=> G13073 + D-Galactose (R07807, EC 3.2.1.23). Catalysed by beta-galactosidase: GLB1 (135984949).
Step 4: (Gal)1 (GlcNAc)2 (S)2 => (Gal)1 (GlcNAc)2 (S)1. G13073 + H2O <=> G13074 + Sulfate (R07808, EC 3.1.6.14). Catalysed by N-acetylglucosamine-6-sulfatase: GNS.
Step 5: (Gal)1 (GlcNAc)2 (S)1 => (Gal)1 (GlcNAc)1 (S)1. G13074 + H2O <=> G01391 + N-Acetyl-D-glucosamine (R07809, EC 3.2.1.52). Catalysed by hexosaminidase: HEXA (135992425), HEXB (136002540).
Alternative to steps 4-5: (Gal)1 (GlcNAc)2 (S)2 => (Gal)1 (GlcNAc)1 (S)1. G13073 + H2O <=> G01391 + N-Acetyl-D-glucosamine 6-sulfate (R07810, EC 3.2.1.52). Catalysed by hexosaminidase: HEXA, HEXB.

Reaction sequence 3 (genes listed for only part of it)
Step 1: Dermatan sulfate => (GalNAc)2 (GlcA)1 (LIdoA)1 (S)3. Reaction R07820.
Step 2: (GalNAc)2 (GlcA)1 (LIdoA)1 (S)3 => (GalNAc)2 (GlcA)1 (LIdoA)1 (S)2. G13041 + H2O <=> G13042 + Sulfate (R07821, EC 3.1.6.13). Catalysed by iduronate 2-sulfatase: IDS.
Step 3: (GalNAc)2 (GlcA)1 (LIdoA)1 (S)2 => (GalNAc)2 (GlcA)1 (S)2. G13042 + H2O <=> G12336 + L-Iduronic acid (R07822, EC 3.2.1.76). Catalysed by L-iduronidase: IDUA.
Step 4: (GalNAc)2 (GlcA)1 (S)2 => (GalNAc)2 (GlcA)1 (S)1. G12336 + H2O <=> G13043 + Sulfate (R07823, EC 3.1.6.12). Catalysed by arylsulfatase B: ARSB (136001809).
Step 5: (GalNAc)2 (GlcA)1 (S)1 => DWA-2. Reaction R07824.

Further reactions
(GlcA)2 (GlcNAc)2 => (GlcA)1 (GlcNAc)2. G00526 + H2O <=> G00711 + D-Glucuronate (R10830, EC 3.2.1.31). Catalysed by beta-glucuronidase: GUSB.

The pathway described above: Glycosaminoglycan degradation - Caloenas nicobarica (Nicobar pigeon)
KEGG pathway cnic00531
Class: Metabolism > Glycan biosynthesis and metabolism

Modules complete in this genome
Heparan sulfate degradation (M00078)
Keratan sulfate degradation (M00079)
